Arginine and proline metabolism in Blautia obeum ATCC 29174
Subsystem of AGORA2 Blautia obeum ATCC 29174, a genome-scale metabolic model of Blautia obeum ATCC 29174, version 2.01. It holds 17 reactions and 23 genes.

1. 1-Pyrroline-4-hydroxy-2-carboxylate aminohydrolase (decyclizing), EC 3.5.4.22
   1-Pyrroline-4-hydroxy-2-carboxylate + H2O + H+ ⇌ 2,5-Dioxopentanoate + Ammonium  (cytosol)
   Genes: g.1354.peg.1491

2. 5-Aminopentanoate:lipoate oxidoreductase (cyclizing), EC 1.4.1.12, 1.21.4.1
   5-Aminopentanoate + Lipoate ⇌ dihydrolipoate + H+ + D-proline  (cytosol)
   Genes: g.1354.peg.679

3. acetylornithine transaminase, EC 2.6.1.11
   N(2)-acetyl-L-ornithine + 2-Oxoglutarate ⇌ 2-acetamido-5-oxopentanoate + L-glutamate  (cytosol)
   Genes: g.1354.peg.2951 or g.1354.peg.760

4. glutamate 5-kinase, EC 2.7.2.11
   ATP + L-glutamate → ADP + L-Glutamate 5-phosphate  (cytosol)
   Genes: g.1354.peg.1754 or g.1354.peg.1002

5. Glutamate-5-semialdehyde dehydrogenase, reversible, EC 1.2.1.41
   L-Glutamate 5-phosphate + H+ + NADPH ⇌ L-Glutamate 5-semialdehyde + NADP+ + phosphate  (cytosol)
   Genes: g.1354.peg.477

6. ornithine transacetylase, EC 2.3.1.35
   N(2)-acetyl-L-ornithine + L-glutamate ⇌ N-acetyl-L-glutamate(2-) + Ornithine  (cytosol)
   Genes: g.1354.peg.2

7. acetylglutamate kinase, EC 2.7.2.8
   N-acetyl-L-glutamate(2-) + ATP → N-acetyl-L-gamma-glutamyl phosphate(3-) + ADP  (cytosol)
   Genes: g.1354.peg.344 or g.1354.peg.344

8. Adenosylmethionine Decarboxylase, EC 4.1.1.50
   S-Adenosyl-L-methionine + H+ ⇌ S-Adenosylmethioninamine + CO2  (cytosol)

9. arginine decarboxylase, EC 4.1.1.19
   L-arginine + H+ → agmatinium(2+) + CO2  (cytosol)
   Genes: g.1354.peg.228 or g.1354.peg.775 or g.1354.peg.29

10. agmatinase, EC 3.5.3.11
   agmatinium(2+) + H2O → Putrescine + Urea  (cytosol)
   Genes: g.1354.peg.9

11. Carbamate kinase
   ATP + CO2 + Ammonium → ADP + Carbamoyl phosphate + 2 H+  (cytosol)
   Genes: g.1354.peg.2516 or g.1354.peg.2496

12. L-Erythro-4-Hydroxyglutamate:2-Oxoglutarate Aminotransferase, EC 2.6.1.1
   2-Oxoglutarate + erythro-4-hydroxy-L-glutamate(1-) → 4-hydroxy-2-oxoglutarate(2-) + L-glutamate  (cytosol)
   Genes: g.1354.peg.2051 or g.1354.peg.1617 or g.1354.peg.930 or g.1354.peg.2684

13. gamma-glutamyl-gamma aminobutyric acid dehydrogenase, EC 1.2.1.-
   gamma-glutamyl-gamma-butyraldehyde + H2O + NADP+ ⇌ gamma-glutamyl-gamma aminobutyric acid + 2 H+ + NADPH  (cytosol)
   Genes: g.1354.peg.2749

14. Gamma-glutamyl-gamma aminobutyric acid dehydrogenase, NAD, EC 1.2.1.-
   gamma-glutamyl-gamma-butyraldehyde + H2O + NAD+ ⇌ gamma-glutamyl-gamma aminobutyric acid + 2 H+ + NADH  (cytosol)
   Genes: g.1354.peg.2749

15. methylthioadenosine nucleosidase, EC 3.2.2.16
   5-Methylthioadenosine + H2O → 5-Methylthio-D-ribose + Adenine  (cytosol)
   Genes: (g.1354.peg.1272 or g.1354.peg.1615) and (g.1354.peg.1272 or g.1354.peg.1615)

16. L-ProlineNADP+ 5-oxidoreductase, EC 1.5.1.2
   NADP+ + L-proline ⇌ 1-Pyrroline-5-carboxylate + 2 H+ + NADPH  (cytosol)
   Genes: g.1354.peg.287

17. L-ProlineNAD+ 5-Oxidoreductase, EC 1.5.1.2, 1.5.99.8
   NAD+ + L-proline → 1-Pyrroline-5-carboxylate + 2 H+ + NADH  (cytosol)
   Genes: g.1354.peg.287